ADP-L-glycero-beta-D-manno-heptose biosynthesis in Rhodoferax antarcticus ANT.BR

Class: Nucleotide-sugar biosynthesis. Proteins placed by automatic annotation (unreviewed entries).

Sub-pathway: ADP-L-glycero-beta-D-manno-heptose from D-glycero-beta-D-manno-heptose 7-phosphate
Step 4 of 4: ADP-glyceromanno-heptose 6-epimerase (EC 5.1.3.20). Genes: rfaD (BLL52_2275, A0A1Q8YDI4)
  ADP-D-glycero-beta-D-manno-heptose = ADP-L-glycero-beta-D-manno-heptose [RHEA:17577]
